# Taurine and hypotaurine metabolism - Berryella wangjianweii
KEGG pathway bwa00430
Organism: Berryella wangjianweii (Prokaryotes > Bacteria > Actinomycetota > Berryella)
Genes are placed on KEGG's reference pathway by orthology. The organism may not use every step.
Class: Metabolism > Metabolism of other amino acids

## Phosphate acetyltransferase-acetate kinase pathway, acetyl-CoA => acetate (module M00579, complete in this genome)
1. Acetyl-CoA <=> Acetyl phosphate. Acetyl-CoA + Orthophosphate <=> CoA + Acetyl phosphate (R00230, EC 2.3.1.8). Catalysed by phosphate acetyltransferase: pta (HLV38_01475).
2. Acetyl phosphate <=> Acetate. ATP + Acetate <=> ADP + Acetyl phosphate (R00315, EC 2.7.2.1). Catalysed by acetate kinase: HLV38_01465.

## Modules complete in this genome
  Phosphate acetyltransferase-acetate kinase pathway, acetyl-CoA => acetate (M00579)
